Membrane Lipid Metabolism in Novosphingobium naphthalenivorans NBRC 102051
Subsystem of EMBL GEMs Novosphingobium naphthalenivorans NBRC 102051, a genome-scale metabolic model of Novosphingobium naphthalenivorans NBRC 102051. It holds 56 reactions and 31 genes.
The model file names no subsystems; reactions are grouped by the subsystem or pathway that their identifiers have in BiGG, VMH, KEGG or MetaCyc, so a group may be only a fragment of its pathway.

reaction | equation | compartment | EC | gene rule | PMID
ACOAD1f: Acyl-CoA dehydrogenase (butanoyl-CoA) | Butanoyl-CoA + FAD ⇌ Crotonoyl-CoA + FADH2 | cytosol | 1.3.99.3 | WP_013833470.1 or WP_067734904.1 or WP_067735646.1 | -
ECOAH1: 3-hydroxyacyl-CoA dehydratase (3-hydroxybutanoyl-CoA) | (S)-3-Hydroxybutanoyl-CoA ⇌ Crotonoyl-CoA + H2O | cytosol | 4.2.1.55 | WP_067734581.1 or WP_067734586.1 or WP_067734906.1 or WP_084385092.1 | -
ACOAD2f: Acyl-CoA dehydrogenase (hexanoyl-CoA) | FAD + Hexanoyl-CoA (n-C6:0CoA) ⇌ FADH2 + Trans-Hex-2-enoyl-CoA | cytosol | 1.3.99.3 | WP_013833470.1 or WP_067734904.1 or WP_067735646.1 | -
ECOAH2: 3-hydroxyacyl-CoA dehydratase (3-hydroxyhexanoyl-CoA) | (S)-3-Hydroxyhexanoyl-CoA ⇌ H2O + Trans-Hex-2-enoyl-CoA | cytosol | 4.2.1.74 | WP_067734581.1 or WP_067734586.1 or WP_067734906.1 or WP_084385092.1 | -
ACOAD3f: Acyl-CoA dehydrogenase (octanoyl-CoA) | FAD + Octanoyl-CoA (n-C8:0CoA) ⇌ FADH2 + Trans-Oct-2-enoyl-CoA | cytosol | 1.3.99.3 | WP_013833470.1 or WP_067735646.1 | -
ECOAH3: 3-hydroxyacyl-CoA dehydratase (3-hydroxyoctanoyl-CoA) | (S)-3-Hydroxyoctanoyl-CoA ⇌ H2O + Trans-Oct-2-enoyl-CoA | cytosol | 4.2.1.74 | WP_067734581.1 or WP_067734586.1 or WP_067734906.1 or WP_084385092.1 | -
ACOAD5f: Acyl-CoA dehydrogenase (dodecanoyl-CoA) | Dodecanoyl-CoA (n-C12:0CoA) + FAD → Trans-Dodec-2-enoyl-CoA + FADH2 | cytosol | 1.3.99.3 | WP_013833470.1 or WP_067735646.1 | -
ECOAH5: 3-hydroxyacyl-CoA dehydratase (3-hydroxydodecanoyl-CoA) | (S)-3-Hydroxydodecanoyl-CoA ⇌ Trans-Dodec-2-enoyl-CoA + H2O | cytosol | 4.2.1.74 | WP_067734581.1 or WP_067734586.1 or WP_067734906.1 or WP_084385092.1 | -
ACOAD6f: Acyl-CoA dehydrogenase (tetradecanoyl-CoA) | FAD + Tetradecanoyl-CoA (n-C14:0CoA) ⇌ FADH2 + Trans-Tetradec-2-enoyl-CoA | cytosol | 1.3.99.3 | WP_013833470.1 or WP_067735646.1 | -
CTECOAI6: 3-cis-2-trans-enoyl-CoA isomerase | Tetradecenoyl-CoA (n-C14:1CoA) ⇌ Trans-Tetradec-2-enoyl-CoA | cytosol | 5.3.3.8 | WP_067732008.1 or WP_067734581.1 or WP_067734586.1 or WP_084385092.1 | -
ECOAH6: 3-hydroxyacyl-CoA dehydratase (3-hydroxytetradecanoyl-CoA) | (S)-3-Hydroxytetradecanoyl-CoA ⇌ H2O + Trans-Tetradec-2-enoyl-CoA | cytosol | 4.2.1.74 | WP_067734581.1 or WP_067734586.1 or WP_067734906.1 or WP_084385092.1 | -
ACOAD8f: Acyl-CoA dehydrogenase (octadecanoyl-CoA) | FAD + Stearoyl-CoA (n-C18:0CoA) ⇌ FADH2 + Trans-Octadec-2-enoyl-CoA | cytosol | - | WP_013833470.1 or WP_067735646.1 | -
CTECOAI8: 3-cis-2-trans-enoyl-CoA isomerase | Octadecenoyl-CoA (n-C18:1CoA) ⇌ Trans-Octadec-2-enoyl-CoA | cytosol | 5.3.3.8 | WP_067732008.1 or WP_067734581.1 or WP_067734586.1 or WP_084385092.1 | -
ECOAH8: 3-hydroxyacyl-CoA dehydratase (3-hydroxyoctadecanoyl-CoA) | (S)-3-Hydroxyoctadecanoyl-CoA ⇌ H2O + Trans-Octadec-2-enoyl-CoA | cytosol | 4.2.1.134 | WP_067734581.1 or WP_067734586.1 or WP_084385092.1 | -
CTECOAI7: 3-cis-2-trans-enoyl-CoA isomerase | Hexadecenoyl-CoA (n-C16:1CoA) ⇌ Trans-Hexadec-2-enoyl-CoA | cytosol | 5.3.3.8 | WP_067732008.1 or WP_067734581.1 or WP_067734586.1 or WP_084385092.1 | -
ACOAD7f: Acyl-CoA dehydrogenase (hexadecanoyl-CoA) | FAD + Palmitoyl-CoA (n-C16:0CoA) ⇌ FADH2 + Trans-Hexadec-2-enoyl-CoA | cytosol | 1.3.99.3 | WP_013833470.1 or WP_067735646.1 | -
ECOAH7: 3-hydroxyacyl-CoA dehydratase (3-hydroxyhexadecanoyl-CoA) | (S)-3-Hydroxyhexadecanoyl-CoA ⇌ H2O + Trans-Hexadec-2-enoyl-CoA | cytosol | 4.2.1.74 | WP_067734581.1 or WP_067734586.1 or WP_067734906.1 or WP_084385092.1 | -
ACACT1r: Acetyl-CoA C-acetyltransferase | 2 Acetyl-CoA ⇌ Acetoacetyl-CoA + CoA | cytosol | 2.3.1.9 | WP_067733076.1 or WP_067733623.1 or WP_067733853.1 or WP_067734587.1 or WP_067735639.1 or WP_067738118.1 | -
HACD1: 3-hydroxyacyl-CoA dehydrogenase (acetoacetyl-CoA) | Acetoacetyl-CoA + H+ + NADH ⇌ (S)-3-Hydroxybutanoyl-CoA + NAD+ | cytosol | 1.1.1.35 | WP_067737620.1 | -
HACD1i: 3-hydroxyacyl-CoA dehydrogenase (acetoacetyl-CoA) | (S)-3-Hydroxybutanoyl-CoA + NAD+ → Acetoacetyl-CoA + H+ + NADH | cytosol | 1.1.1.35 | WP_067732008.1 or WP_067732893.1 | -
KAT1: 3-ketoacyl-CoA thiolase | Acetoacetyl-CoA + CoA → 2 Acetyl-CoA | cytosol | 2.3.1.9 | WP_067732078.1 | -
ACACT2r: Acetyl-CoA C-acyltransferase (butanoyl-CoA) (r) | Acetyl-CoA + Butanoyl-CoA ⇌ 3-Oxohexanoyl-CoA + CoA | cytosol | 2.3.1.9 | WP_067733076.1 or WP_067733623.1 or WP_067735639.1 or WP_067738118.1 | -
HACD2: 3-hydroxyacyl-CoA dehydrogenase (3-oxohexanoyl-CoA) | 3-Oxohexanoyl-CoA + H+ + NADH ⇌ (S)-3-Hydroxyhexanoyl-CoA + NAD+ | cytosol | 1.1.1.35 | WP_067735643.1 or WP_067737620.1 | -
HACD2i: 3-hydroxyacyl-CoA dehydrogenase (3-oxohexanoyl-CoA) | (S)-3-Hydroxyhexanoyl-CoA + NAD+ → 3-Oxohexanoyl-CoA + H+ + NADH | cytosol | 1.1.1.35 | WP_067732008.1 or WP_067732893.1 | -
ACACT3r: Acetyl-CoA C-acyltransferase (hexanoyl-CoA) (r) | Acetyl-CoA + Hexanoyl-CoA (n-C6:0CoA) ⇌ 3-Oxooctanoyl-CoA + CoA | cytosol | 2.3.1.9 | WP_067733076.1 or WP_067733623.1 or WP_067735639.1 | -
HACD3: 3-hydroxyacyl-CoA dehydrogenase (3-oxooctanoyl-CoA) | 3-Oxooctanoyl-CoA + H+ + NADH ⇌ (S)-3-Hydroxyoctanoyl-CoA + NAD+ | cytosol | 1.1.1.35 | WP_067735643.1 or WP_067737620.1 | -
HACD3i: 3-hydroxyacyl-CoA dehydrogenase (3-oxooctanoyl-CoA) | (S)-3-Hydroxyoctanoyl-CoA + NAD+ → 3-Oxooctanoyl-CoA + H+ + NADH | cytosol | 1.1.1.35 | WP_067732008.1 or WP_067732893.1 | -
ACACT4r: Acetyl-CoA C-acyltransferase (octanoyl-CoA) (r) | Acetyl-CoA + Octanoyl-CoA (n-C8:0CoA) ⇌ 3-Oxodecanoyl-CoA + CoA | cytosol | 2.3.1.9 | WP_067733076.1 or WP_067733623.1 or WP_067735639.1 | -
HACD4: 3-hydroxyacyl-CoA dehydrogenase (3-oxodecanoyl-CoA) | 3-Oxodecanoyl-CoA + H+ + NADH ⇌ (S)-3-Hydroxydecanoyl-CoA + NAD+ | cytosol | 1.1.1.35 | WP_067735643.1 or WP_067737620.1 | -
ECOAH4: 3-hydroxyacyl-CoA dehydratase (3-hydroxydecanoyl-CoA) | (S)-3-Hydroxydecanoyl-CoA ⇌ Trans-Dec-2-enoyl-CoA + H2O | cytosol | 4.2.1.74 | WP_067734581.1 or WP_067734586.1 or WP_067734906.1 or WP_084385092.1 | -
ACOAD4f: Acyl-CoA dehydrogenase (decanoyl-CoA) | Decanoyl-CoA (n-C10:0CoA) + FAD ⇌ Trans-Dec-2-enoyl-CoA + FADH2 | cytosol | 1.3.99.3 | WP_013833470.1 or WP_067735646.1 | -
HACD4i: 3-hydroxyacyl-CoA dehydrogenase (3-oxodecanoyl-CoA) | (S)-3-Hydroxydecanoyl-CoA + NAD+ → 3-Oxodecanoyl-CoA + H+ + NADH | cytosol | 1.1.1.35 | WP_067732008.1 or WP_067732893.1 | -
ACACT6r: Acetyl-CoA C-acyltransferase (dodecanoyl-CoA) (r) | Acetyl-CoA + Dodecanoyl-CoA (n-C12:0CoA) ⇌ 3-Oxotetradecanoyl-CoA + CoA | cytosol | 2.3.1.9 | WP_067733076.1 or WP_067733623.1 or WP_067735639.1 | -
HACD6: 3-hydroxyacyl-CoA dehydrogenase (3-oxotetradecanoyl-CoA) | 3-Oxotetradecanoyl-CoA + H+ + NADH ⇌ (S)-3-Hydroxytetradecanoyl-CoA + NAD+ | cytosol | 1.1.1.35 | WP_067735643.1 or WP_067737620.1 | -
HACD6i: 3-hydroxyacyl-CoA dehydrogenase (3-oxotetradecanoyl-CoA) | (S)-3-Hydroxytetradecanoyl-CoA + NAD+ → 3-Oxotetradecanoyl-CoA + H+ + NADH | cytosol | 1.1.1.35 | WP_067732008.1 or WP_067732893.1 | -
ACACT7r: Acetyl-CoA C-acyltransferase (tetradecanoyl-CoA) (r) | Acetyl-CoA + Tetradecanoyl-CoA (n-C14:0CoA) ⇌ 3-Oxohexadecanoyl-CoA + CoA | cytosol | 2.3.1.9 | WP_067733076.1 or WP_067733623.1 or WP_067735639.1 | -
HACD7: 3-hydroxyacyl-CoA dehydrogenase (3-oxohexadecanoyl-CoA) | 3-Oxohexadecanoyl-CoA + H+ + NADH ⇌ (S)-3-Hydroxyhexadecanoyl-CoA + NAD+ | cytosol | 1.1.1.35 | WP_067735643.1 or WP_067737620.1 | -
HACD7i: 3-hydroxyacyl-CoA dehydrogenase (3-oxohexadecanoyl-CoA) | (S)-3-Hydroxyhexadecanoyl-CoA + NAD+ → 3-Oxohexadecanoyl-CoA + H+ + NADH | cytosol | 1.1.1.35 | WP_067732008.1 or WP_067732893.1 | -
ACACT8r: Acetyl-CoA acyltransferase (hexadecanoyl-CoA), (r) | 3-Oxooctadecanoyl-CoA + CoA ⇌ Acetyl-CoA + Palmitoyl-CoA (n-C16:0CoA) | cytosol | - | WP_067733076.1 or WP_067733623.1 | -
ACCOAC: Acetyl-CoA carboxylase | Acetyl-CoA + ATP + Bicarbonate → ADP + H+ + Malonyl-CoA + Phosphate | cytosol | 6.4.1.2 | WP_067734817.1 and WP_067734818.1 and WP_067734819.1 and WP_067734820.1 | -
MCOATA: Malonyl-CoA-ACP transacylase | Acyl carrier protein + Malonyl-CoA ⇌ CoA + Malonyl-[acyl-carrier protein] | cytosol | 2.3.1.86 | WP_067732381.1 or WP_067733154.1 or (WP_007013838.1 and WP_067733154.1) | -
C120SN: Fatty acid biosynthesis (n-C12:0) | Acetoacetyl-ACP + 14 H+ + 4 Malonyl-[acyl-carrier protein] + 10 NADPH → 4 Acyl carrier protein + 4 CO2 + Dodecanoyl-ACP (n-C12:0ACP) + 5 H2O + 10 NADP+ | cytosol | - | WP_067732243.1 and WP_067732818.1 and WP_067732841.1 and WP_067733152.1 | -
ACOATA: Acetyl-CoA ACP transacylase | Acyl carrier protein + Acetyl-CoA ⇌ Acetyl-ACP + CoA | cytosol | 2.3.1.86 | WP_067732841.1 or WP_067738900.1 or (WP_007013838.1 and WP_067738900.1) | -
KAS14: Beta-ketoacyl-ACP synthase | Acetyl-ACP + H+ + Malonyl-[acyl-carrier protein] → Acyl carrier protein + Acetoacetyl-ACP + CO2 | cytosol | 2.3.1.86 | WP_067732841.1 or WP_067738900.1 | -
C140SN: Fatty acid biosynthesis (n-C14:0) | Acetoacetyl-ACP + 17 H+ + 5 Malonyl-[acyl-carrier protein] + 12 NADPH → 5 Acyl carrier protein + 5 CO2 + 6 H2O + Myristoyl-ACP (n-C14:0ACP) + 12 NADP+ | cytosol | - | WP_067732243.1 and WP_067732818.1 and WP_067732841.1 and WP_067733152.1 | -
C160SN: Fatty acid biosynthesis (n-C16:0) | Acetoacetyl-ACP + 20 H+ + 6 Malonyl-[acyl-carrier protein] + 14 NADPH → 6 Acyl carrier protein + 6 CO2 + 7 H2O + 14 NADP+ + Palmitoyl-ACP (n-C16:0ACP) | cytosol | - | WP_067732243.1 and WP_067732818.1 and WP_067732841.1 and WP_067733152.1 | -
KAS16: 3-hydroxy-myristoyl-ACP synthesis | Dodecanoyl-ACP (n-C12:0ACP) + 2 H+ + Malonyl-[acyl-carrier protein] + NADPH → (R)-3-Hydroxytetradecanoyl-[acyl-carrier protein] + Acyl carrier protein + CO2 + NADP+ | cytosol | - | WP_067732841.1 and WP_067733152.1 | -
KAS15: Beta-ketoacyl-ACP synthase (2) | Acetyl-CoA + H+ + Malonyl-[acyl-carrier protein] → Acetoacetyl-ACP + CO2 + CoA | cytosol | 2.3.1.180 | WP_067732841.1 or WP_067738900.1 | -
MACPD: Malonyl-ACP decarboxylase | H+ + Malonyl-[acyl-carrier protein] → Acetyl-ACP + CO2 | cytosol | 4.1.1.87 | WP_067732841.1 or WP_067738900.1 | -
ACACT5r: Acetyl-CoA C-acyltransferase (decanoyl-CoA) (r) | 3-Oxododecanoyl-CoA + CoA → Acetyl-CoA + Decanoyl-CoA (n-C10:0CoA) | cytosol | 2.3.1.9 | WP_067733076.1 or WP_067733623.1 or WP_067735639.1 | -
CDAPPA_EC: CDP-Diacylglycerol pyrophostatase (Ecoli) | H2O + 0.02 CDPdiacylglycerol (E coli) → CMP + 2 H+ + 0.02 Phosphatidate (E.coli) | cytosol | - | - | -
DASYN_EC: CDP-Diacylglycerol synthetase (Ecoli) | CTP + H+ + 0.02 Phosphatidate (E.coli) ⇌ Diphosphate + 0.02 CDPdiacylglycerol (E coli) | cytosol | - | WP_067732813.1 | -
HACD5: 3-hydroxyacyl-CoA dehydrogenase (3-oxododecanoyl-CoA) | 3-Oxododecanoyl-CoA + H+ + NADH ⇌ (S)-3-Hydroxydodecanoyl-CoA + NAD+ | cytosol | 1.1.1.35 | WP_067735643.1 or WP_067737620.1 | -
HACD5i: 3-hydroxyacyl-CoA dehydrogenase (3-oxododecanoyl-CoA) | (S)-3-Hydroxydodecanoyl-CoA + NAD+ → 3-Oxododecanoyl-CoA + H+ + NADH | cytosol | 1.1.1.35 | WP_067732008.1 or WP_067732893.1 | -
HACD8: 3-hydroxyacyl-CoA dehydrogenase (3-oxooctadecanoyl-CoA), peroxisomal | 3-Oxooctadecanoyl-CoA + H+ + NADH ⇌ (S)-3-Hydroxyoctadecanoyl-CoA + NAD+ | cytosol | 1.1.1.35 | WP_067737620.1 | -
HACD8i: 3-hydroxyacyl-CoA dehydrogenase (3-oxooctadecanoyl-CoA) | (S)-3-Hydroxyoctadecanoyl-CoA + NAD+ → 3-Oxooctadecanoyl-CoA + H+ + NADH | cytosol | 1.1.1.35 | WP_067732008.1 | -

Genes: WP_067733076.1, WP_067733623.1, WP_067733853.1, WP_067734587.1, WP_067735639.1, WP_067738118.1, WP_067734817.1, WP_067734818.1, WP_067734819.1, WP_067734820.1, WP_013833470.1, WP_067734904.1, WP_067735646.1, WP_067732841.1, WP_067738900.1, WP_007013838.1, WP_067732243.1, WP_067732818.1, WP_067733152.1, WP_067732008.1, WP_067734581.1, WP_067734586.1, WP_084385092.1, WP_067732813.1, WP_067734906.1, WP_067737620.1, WP_067732893.1, WP_067735643.1, WP_067732078.1, WP_067732381.1, WP_067733154.1